Organism: Paenibacillus etheri. Proteins placed by automatic annotation (unreviewed entries).

Member: thymidylate synthase (EC 2.1.1.45). Genes: thyA (UQ64_13475, A0A0W1AYT0)
  dUMP + (6R)-5,10-methylene-5,6,7,8-tetrahydrofolate = 7,8-dihydrofolate + dTMP [RHEA:12104]

Pathway: dTTP biosynthesis (pyrimidine metabolism) in Paenibacillus etheri.
